CTP biosynthesis via de novo pathway in Methanoculleus thermophilus

Class: Pyrimidine metabolism. Proteins placed by automatic annotation (unreviewed entries).

Sub-pathway: UDP from UMP (UMPK route)
Step 1 of 1: UMP kinase (EC 2.7.4.22). Genes: pyrH (SAMN04488571_10310, A0A1G8YIK8)
  UMP + ATP = UDP + ADP [RHEA:24400]

Sub-pathway: CTP from UDP
Step 2 of 2: CTP synthase (glutamine hydrolyzing) (EC 6.3.4.2). Genes: pyrG (SAMN04488571_101403, A0A1G8XFD9)
  UTP + L-glutamine + ATP + H2O = CTP + L-glutamate + ADP + phosphate + 2 H(+) [RHEA:26426]
  L-glutamine + H2O = L-glutamate + NH4(+) [RHEA:15889]
  UTP + NH4(+) + ATP = CTP + ADP + phosphate + 2 H(+) [RHEA:16597]
